Biosynthesis of unsaturated fatty acids in Cronobacter turicensis (strain DSM 18703 / LMG 23827 / z3032)
Subsystem of Path2Models BMID000000141663, a genome-scale metabolic model of Cronobacter turicensis (strain DSM 18703 / LMG 23827 / z3032). It holds 13 reactions and 17 genes.
The model assigns no subsystems; reactions are grouped by the KEGG pathway of their KEGG reaction, so a group may be only a fragment of its pathway. Arrows are two-way because the pipeline did not curate directions.

1. R07765 (MNXR1839_i), EC 1.3.1.93
   H(+) + NADH(2-) + (2E)-Octadecenoyl-[acp] <-> Octadecanoyl-[acyl-carrier protein] + NAD(+)  (intracellular)
   Genes: CTU_23270

2. R07764 (MNXR148_i), EC 4.2.1.134
   H2O + (2E)-Octadecenoyl-[acp] <-> 3-Hydroxyoctadecanoyl-[acp]  (intracellular)
   Genes: CTU_08080

3. R07763 (MNXR192_i), EC 1.1.1.100
   H(+) + 3-Oxostearoyl-[acp] + NADPH <-> 3-Hydroxyoctadecanoyl-[acp] + NADP(+)  (intracellular)
   Genes: CTU_16720 or CTU_26320 or CTU_40030

4. R07759 (MNXR60504_i), EC 1.1.1.-, 1.1.1.211, 1.1.1.330
   H(+) + 3-oxooctadecanoyl-CoA(4-) + NADPH <-> 3-hydroxyoctadecanoyl-CoA(4-) + NADP(+)  (intracellular)
   Genes: CTU_16720 or CTU_26320 or CTU_40030

5. R07762 (MNXR36453_i), EC 2.3.1.179, 2.3.1.199, 2.3.1.41
   CO(2) + 3-Oxostearoyl-[acp] + holo-[acyl-carrier protein] <-> carboxyacetyl-[acyl-carrier protein] + palmitoyl-[acyl-carrier protein]  (intracellular)
   Genes: CTU_16740 or CTU_40040 or CTU_29510 or CTU_40010

6. R07951 (MNXR44311_i), EC 4.2.1.-
   H2O + (2E,6Z,9Z,12Z,15Z,18Z)-Tetracosahexa-2,6,9,12,15,18-enoyl-CoA <-> (6Z,9Z,12Z,15Z,18Z)-3-Hydroxytetracosapenta-6,9,12,15,18-enoyl-CoA  (intracellular)
   Genes: CTU_02770 or CTU_29620

7. Palmitoyl-CoA hydrolase (MNXR1988_i), EC 3.1.2.2, 3.1.2.22
   H2O + palmitoyl-CoA <-> H(+) + palmitate + CoA  (intracellular)
   Genes: CTU_23680 or CTU_10410 or CTU_11000 or CTU_24810 or MetaCyc_GI0P_1065_MONOMER or MetaCyc_GI0P_1081_MONOMER

8. Stearoyl-CoA hydrolase (MNXR1990_i), EC 3.1.2.2, 3.1.2.20
   H2O + stearoyl-CoA(4-) <-> H(+) + CoA + stearate  (intracellular)
   Genes: CTU_10410 or CTU_11000

9. Oleoyl-CoA hydrolase (MNXR1991_i), EC 3.1.2.-, 3.1.2.2, 3.1.2.20
   H2O + oleoyl-CoA(4-) <-> H(+) + CoA + oleate  (intracellular)
   Genes: CTU_10410 or CTU_11000

10. R07935 (MNXR44302_i), EC 4.2.1.-, 4.2.1.74
   H2O + (2E,6Z,9Z,12Z,15Z,18Z,21Z)-Tetracosahepta-2,6,9,12,15,18,21-enoyl- CoA <-> (6Z,9Z,12Z,15Z,18Z,21Z)-3-Hydroxytetracosahexa-6,9,12,15,18,21- enoyl-CoA  (intracellular)
   Genes: CTU_02770 or CTU_29620

11. Icosanoyl-CoA hydrolase (MNXR17903_i), EC 3.1.2.2
   H(+) + CoA + arachidate <-> icosanoyl-CoA(4-) + H2O  (intracellular)
   Genes: MetaCyc_GI0P_1081_MONOMER

12. R08179 (MNXR60682_i), EC 3.1.2.2
   H(+) + CoA + all-cis-5,8,11,14,17-icosapentaenoate <-> eicosapentaenoyl-CoA + H2O  (intracellular)
   Genes: MetaCyc_GI0P_1081_MONOMER

13. R08182 (MNXR60684_i), EC 3.1.2.2
   H(+) + CoA + all-cis-icosa-8,11,14-trienoate <-> dihomo γ-linolenoyl-CoA + H2O  (intracellular)
   Genes: MetaCyc_GI0P_1081_MONOMER

Genes: CTU_23270, CTU_08080, CTU_16740, CTU_40040, CTU_29510, CTU_40010, CTU_16720, CTU_26320, CTU_40030, CTU_02770, CTU_29620, CTU_23680, CTU_10410, CTU_11000, CTU_24810, MetaCyc_GI0P_1065_MONOMER, MetaCyc_GI0P_1081_MONOMER